Organism: Anacardium occidentale
Source: CashewCyc enzyme list, placed on PMN pathways by enzyme name (computationally predicted pathway/genome database)

Reactions in order:
1. ATP [in] + molybdate [out] + H2O [in] => ADP [in] + phosphate [in] + molybdate [in] + H+ [in] (EC 7.3.2.5; location: inner membrane (sensu Gram-negative Bacteria))
   enzyme: transport of molybdate, encoded by Anaoc.0003s0570, Anaoc.0114s0002, Anaoc.0016s0827, Anaoc.0010s1716
2. H+ + molybdopterin + ATP => adenylyl-molybdopterin + diphosphate (EC 2.7.7.75)
   enzyme: molybdopterin adenylyltransferase, encoded by Anaoc.0627s0011, Anaoc.0016s1390
3. adenylyl-molybdopterin + molybdate + H+ => MoO2-molybdopterin cofactor + AMP + H2O (EC 2.10.1.1)
   enzyme: molybdopterin molybdotransferase, encoded by Anaoc.0627s0011, Anaoc.0016s1390
   follows step 1

Genes (6): Anaoc.0003s0570, Anaoc.0114s0002, Anaoc.0016s0827, Anaoc.0010s1716, Anaoc.0627s0011, Anaoc.0016s1390

Pathway name: molybdenum cofactor biosynthesis

Identifier: PWY-8171
Synonyms: moco biosynthesis; molybdopterin biosynthesis
Pathway class: Molybdenum-Containing Cofactor Biosynthesis
Linked pathways: MoO2(OH)-molybdopterin cofactor -> bis(guanylyl molybdenum cofactor) biosynthesis -> guanylyl molybdenum cofactor biosynthesis -> cytidylyl molybdenum cofactor biosynthesis; molybdopterin -> molybdenum cofactor biosynthesis; MoO2-molybdopterin cofactor -> bis(guanylyl molybdenum cofactor) biosynthesis -> guanylyl molybdenum cofactor biosynthesis -> cytidylyl molybdenum cofactor biosynthesis; MoO2-molybdopterin cofactor -> bis(guanylyl molybdenum cofactor) biosynthesis -> cytidylyl molybdenum cofactor biosynthesis -> guanylyl molybdenum cofactor biosynthesis
Evidence in the reference record: experimental
